A KEGG organism pathway
Organism: Aureimonas sp. SA4125 (Prokaryotes > Bacteria > Alphaproteobacteria > Aureimonas)
Genes are placed on KEGG's reference pathway by orthology. The organism may not use every step.

Reaction sequence 1
1. L-Serine => O-Acetyl-L-serine. L-Serine + Acetyl-CoA <=> O-Acetyl-L-serine + CoA (R00586, EC 2.3.1.30). Catalysed by serine O-acetyltransferase: Sa4125_24690.
2. O-Acetyl-L-serine + Hydrogen sulfide => L-Cysteine. O-Acetyl-L-serine + Hydrogen sulfide <=> L-Cysteine + Acetate (R00897, EC 2.5.1.47). Catalysed by cysteine synthase: Sa4125_12650, cysK (Sa4125_46800).

Reaction sequence 2
1. Sulfate <=> Adenylyl sulfate. ATP + Sulfate <=> Diphosphate + Adenylyl sulfate (R00529, EC 2.7.7.4). Catalysed by bifunctional enzyme CysN/CysC: Sa4125_04980, Sa4125_14520; sulfate adenylyltransferase subunit 1: Sa4125_42830; sulfate adenylyltransferase subunit 2: cysD_1 (Sa4125_04970), cysD_2 (Sa4125_14530), cysD_3 (Sa4125_42820).
2. Adenylyl sulfate => 3'-Phosphoadenylyl sulfate. ATP + Adenylyl sulfate <=> ADP + 3'-Phosphoadenylyl sulfate (R00509, EC 2.7.1.25). Catalysed by bifunctional enzyme CysN/CysC: Sa4125_04980, Sa4125_14520.
3. 3'-Phosphoadenylyl sulfate => Sulfite. Thioredoxin + 3'-Phosphoadenylyl sulfate <=> Thioredoxin disulfide + Sulfite + Adenosine 3',5'-bisphosphate (R02021, EC 1.8.4.8). Catalysed by phosphoadenosine phosphosulfate reductase: Sa4125_42810.
4. Sulfite <=> Hydrogen sulfide. Hydrogen sulfide + 3 NADP+ + 3 H2O <=> Sulfite + 3 NADPH + 3 H+ (R00858, EC 1.8.1.2). Catalysed by sulfite reductase (NADPH) hemoprotein beta-component: cysI (Sa4125_42790).

Reaction sequence 3 (genes listed for only part of it)
1. S,S-Dimethyl-beta-propiothetin => 3-(Methylthio)propanoate. Reaction R10333. No gene is listed for this step.
2. 3-(Methylthio)propanoate => 3-(Methylthio)propanoyl-CoA. ATP + 3-(Methylthio)propanoate + CoA <=> AMP + Diphosphate + 3-(Methylthio)propanoyl-CoA (R10820, EC 6.2.1.44). Catalysed by 3-(methylthio)propionyl---CoA ligase: Sa4125_06620, Sa4125_36170.
3. 3-(Methylthio)propanoyl-CoA => 3-(Methylthio)acryloyl-CoA. 3-(Methylthio)propanoyl-CoA + Acceptor <=> 3-(Methylthio)acryloyl-CoA + Reduced acceptor (R11130, EC 1.3.99.41). Catalysed by 3-(methylsulfanyl)propanoyl-CoA dehydrogenase: Sa4125_06150, Sa4125_07340.
4. 3-(Methylthio)acryloyl-CoA => Methanethiol + Acetaldehyde. Reaction R10936. No gene is listed for this step.

Further reactions
- Thiosulfate => Sulfate. Thiosulfate + 5 H2O + 8 Ferricytochrome c <=> 2 Sulfate + 8 Ferrocytochrome c + 10 H+ (R10151). Catalysed by sulfur-oxidizing protein SoxY: Sa4125_38770.
- 3'-Phosphoadenylyl sulfate => Adenylyl sulfate. 3'-Phosphoadenylyl sulfate + H2O <=> Adenylyl sulfate + Orthophosphate (R00508, EC 3.1.3.7). Catalysed by 3'(2'), 5'-bisphosphate nucleotidase: Sa4125_35260.
- O-Succinyl-L-homoserine + Hydrogen sulfide => Succinate + L-Homocysteine. O-Succinyl-L-homoserine + Hydrogen sulfide <=> L-Homocysteine + Succinate (R01288, EC 2.5.1.-). Catalysed by O-succinylhomoserine sulfhydrylase: metZ (Sa4125_11120).
- Thiosulfate => Sulfite. Thiosulfate + Cyanide ion <=> Sulfite + Thiocyanate (R01931, EC 2.8.1.1). Catalysed by thiosulfate/3-mercaptopyruvate sulfurtransferase: sseA (Sa4125_12630).
- L-Homoserine => O-Succinyl-L-homoserine. Succinyl-CoA + L-Homoserine <=> CoA + O-Succinyl-L-homoserine (R01777, EC 2.3.1.46). Catalysed by homoserine O-acetyltransferase/O-succinyltransferase: metX (Sa4125_36760).

Other genes on the map
- Sa4125_32890: ABC transporter ATP-binding protein [K15555; EC 7.6.2.14]

Name of this pathway: Sulfur metabolism - Aureimonas sp. SA4125
KEGG pathway auz00920
Class: Metabolism > Energy metabolism

Sulfur is an essential element for life and the metabolism of organic sulfur compounds plays an important role in the global sulfur cycle. Sulfur occurs in various oxidation states ranging from +6 in sulfate to -2 in sulfide (H2S). Sulfate reduction can occur in both an energy consuming assimilatory pathway and an energy producing dissimilatory pathway. The assimilatory pathway, which is found in a wide range of organisms, produces reduced sulfur compounds for the biosynthesis of S-containing amino acids and does not lead to direct excretion of sulfide. In the dissimilatory pathway, which is restricted to obligatory anaerobic bacterial and archaeal lineages, sulfate (or sulfur) is the terminal electron acceptor of the respiratory chain producing large quantities of inorganic sulfide. Both pathways start from the activation of sulfate by reaction with ATP to form adenylyl sulfate (APS). In the assimilatory pathway APS is converted to 3'-phosphoadenylyl sulfate (PAPS) and then reduced to sulfite, and sulfite is further reduced to sulfide by the assimilatory sulfite reductase. In the dissimilatory pathway APS is directly reduced to sulfite, and sulfite is further reduced to sulfide by the dissimilatory sulfite reductase. The capacity for oxidation of sulfur is quite widespread among bacteria and archaea, comprising phototrophs and chemolithoautotrophs. The SOX (sulfur-oxidation) system is a well-known sulfur oxidation pathway and is found in both photosynthetic and non-photosynthetic sulfur-oxidizing bacteria. Green sulfur bacteria and purple sulfur bacteria carry out anoxygenic photosynthesis with reduced sulfur compounds such as sulfide and elemental sulfur, as well as thiosulfate (in some species with the SOX system), as the electron donor for photoautotrophic growth. In some chemolithoautotrophic sulfur oxidizers (such as Thiobacillus denitrificans), it has been suggested that dissimilatory sulfur reduction enzymes operate in the reverse direction, forming a sulfur oxidation pathway from sulfite to APS and then to sulfate.

Modules complete in this genome
- Cysteine biosynthesis, serine => cysteine (M00021)
